Lelliottia_amnigena_S43_bc43__testmultiplegenomes_RAST_fbamodel_SEED_model (TheMEMOLab/SalmonMicrobialGenomeAtlas_SMGA): Exchange and demand reactions
Organism: Lelliottia amnigena
159 reactions.

Boundary reactions, extracellular_0, both ways: H+; Adenosine; Fumarate; Nitrite; Ornithine; Galactose; Succinate; L-methionine R-oxide; Pb; Xylose; Glycine; Deoxyuridine; PPi; Putrescine; Salicin; L-Threonine; L-Proline; Na+; Cd2+; Cbl; Inosine; Pyruvate; GLUM; D-Fructose; Glycerol-3-phosphate; L-Glutamate; Ubiquinone-8; Ubiquinol-8; Urea; Cytidine; Ca2+; Cu2+; L-Leucine; Thymidine; L-Arabinose; D-Mannitol; Cys-Gly; GLCN; NH3; L-Arginine; Ni2+; hexanesulfonate; Maltose; K+; Nicotinamide ribonucleotide; Glycerol; Phosphate; D-glucose-6-phosphate; L-Methionine; Deoxyadenosine; Zn2+; fe3; Uridine; Palmitate; L-Histidine; Deoxycytidine; Sucrose; ethanesulfonate; Dulcose; 2-keto-3-deoxygluconate; D-Serine; Spermidine; L-Serine; PAN; Acetate; Ferrichrome; D-Methionine; L-Aspartate; N-Acetyl-D-glucosamine; L-Alanine; Gly-Cys; L-Lysine; Ursin; Deoxyguanosine; Glucuronate; XAN; L-Asparagine; Phenylpropanoate; Deoxyinosine; Amylotriose; Sorbitol; D-Galacturonate; D-Alanine; D-Galactonate; Mg; D-Mannose; Fe2+; L-Lactate; Isethionate; butanesulfonate; BET; L-Tryptophan; Formate; Sulfate; Co2+; Myristic acid; D-Glucarate; Phosphonate; Mn2+; Guanosine; L-Methionine S-oxide; Cl-; Hg2+; D-Malate; D-Glucose; Citrate; Nitrate; TRHL; D-Ribose; HYXN; Sulfoacetate; H2S2O3; Maltohexaose; L-Tyrosine; L-Isoleucine; O2; Vitamin B12; methanesulfonate; Uracil; L-Glutamine; L-Valine; ocdca; Methanol; Thymine; LACT; L-Rhamnose; Thiamin; L-Phenylalanine; L-Malate; L-Fucose 1-phosphate; CELB; D-mannose-6-phosphate; Shikimate; Adenine; L-Cystine; GSH; Calomide; Ala-Ala; Chitobiose; N-Acetylmuramate; Arsenite; 4-Hydroxybenzoate; Enterobactin; Fe-enterochlin; CO2; Methane; H2; H2O; Heme; Niacin.

Boundary reactions, extracellular_0, both ways: L-Cysteine; S-Adenosyl-L-methionine; BIOT; Riboflavin; Folate; Pyridoxal.

Boundary reactions, cytosol_0, both ways: 4-5-dihydroxy-2-3-pentanedione; S-Adenosyl-4-methylthio-2-oxobutanoate; Biomass.